# Protein modification > acetylation > N-terminal acetylase (NatE)

Organism: Chara braunii
Source: MapMan bin assignment (PLAZA 5.0)

Genes assigned to this bin (1):
- CBR_g51562

Identifier: 18.2.5
Parent bin: Protein modification > acetylation
